Organism: Homo sapiens
Evidence: text mining, prediction, high-throughput screens or automatic expansion of pathway diagrams; not curated as such by hand

Text-mined or predicted regulation:
Transcription factors without a cited paper, each regulates transcription of [this gene product]: CEBPA, CTCF, E2F1, EGR1, ESR1, FOS, FOXA1, FOXP1, GATA2, PRDM14, SOX2, STAT1, TAL1, TFAP2C, TP53 [PAZAR, DoRothEA confidence D]; ELF3, ESR2, HNF1B, IRF1, MEIS1, MYCN, NR1H2, SMAD4 [ReMap, DoRothEA confidence D]; ERG [JASPAR, ReMap, DoRothEA confidence C]; ETS1 [JASPAR, PAZAR, DoRothEA confidence C]; HNF4A [HOCOMOCO, JASPAR, PAZAR, DoRothEA confidence C]; JUN [ENCODE-proximal]; MYC [RegNetwork, TRED, DoRothEA confidence D]; VDR [PAZAR, ReMap, DoRothEA confidence B]

Target: SCOC
Identifier: Q9UIL1
Protein name: Short coiled-coil protein